Organism: Bradyrhizobium amphicarpaeae. Proteins placed by automatic annotation (unreviewed entries).

Sub-pathway: protein N(6)-(lipoyl)lysine from octanoyl-[acyl-carrier-protein]
Step 1 of 2: lipoyl(octanoyl) transferase (EC 2.3.1.181). Genes: lipB (CIT40_18335, A0A2U8PVF9)
  octanoyl-[ACP] + L-lysyl-[protein] = N(6)-octanoyl-L-lysyl-[protein] + holo-[ACP] + H(+) [RHEA:17665]
Step 2 of 2: lipoyl synthase (EC 2.8.1.8). Genes: lipA (CIT40_15055, A0A2U8PTU6)
  [[Fe-S] cluster scaffold protein carrying a second [4Fe-4S](2+) cluster] + N(6)-octanoyl-L-lysyl-[protein] + 2 oxidized [2Fe-2S]-[ferredoxin] + 2 S-adenosyl-L-methionine + 4 H(+) = [[Fe-S] cluster scaffold protein] + N(6)-[(R)-dihydrolipoyl]-L-lysyl-[protein] + 4 Fe(3+) + 2 hydrogen sulfide + 2 5'-deoxyadenosine + 2 L-methionine + 2 reduced [2Fe-2S]-[ferredoxin] [RHEA:16585]

Pathway: protein lipoylation via endogenous pathway (protein modification) in Bradyrhizobium amphicarpaeae.
